[NiFe] hydrogenase maturation in Neptunomonas concharum

Class: Protein modification. Proteins placed by automatic annotation (unreviewed entries).

Member. Genes: hypF (F0U83_10340, A0A5P1RHA8)
  C-terminal L-cysteinyl-[HypE protein] + carbamoyl phosphate + ATP + H2O = C-terminal S-carboxamide-L-cysteinyl-[HypE protein] + AMP + phosphate + diphosphate + H(+) [RHEA:55636]
